Purine metabolism - Paenibacillus lycopersici
KEGG pathway plyc00230
Organism: Paenibacillus lycopersici (Prokaryotes > Bacteria > Bacilli > Paenibacillus)
Derived from the reference map by orthology, which does not show that the pathway is active here.
Class: Metabolism > Nucleotide metabolism

[De novo purine biosynthesis, PRPP + glutamine => IMP (module M00048, complete in this genome)]
Step 1: 5-Phospho-alpha-D-ribose 1-diphosphate + L-Glutamine => 5-Phosphoribosylamine. 5-Phosphoribosylamine + Diphosphate + L-Glutamate <=> L-Glutamine + 5-Phospho-alpha-D-ribose 1-diphosphate + H2O (R01072, EC 2.4.2.14). Catalysed by amidophosphoribosyltransferase: GXP70_04585.
Step 2: 5-Phosphoribosylamine => 5'-Phosphoribosylglycinamide. ATP + 5-Phosphoribosylamine + Glycine <=> ADP + Orthophosphate + 5'-Phosphoribosylglycinamide (R04144, EC 6.3.4.13). Catalysed by phosphoribosylamine---glycine ligase: purD (GXP70_04610).
Step 3: 5'-Phosphoribosylglycinamide => 5'-Phosphoribosyl-N-formylglycinamide. 10-Formyltetrahydrofolate + 5'-Phosphoribosylglycinamide <=> Tetrahydrofolate + 5'-Phosphoribosyl-N-formylglycinamide (R04325, EC 2.1.2.2). Catalysed by phosphoribosylglycinamide formyltransferase 1: GXP70_04595. Alternatively: Formate + ATP + 5'-Phosphoribosylglycinamide <=> ADP + Orthophosphate + 5'-Phosphoribosyl-N-formylglycinamide (R06974, EC 6.3.1.21). Catalysed by phosphoribosylglycinamide formyltransferase 2: purT (GXP70_18625).
Step 4: 5'-Phosphoribosyl-N-formylglycinamide => 2-(Formamido)-N1-(5'-phosphoribosyl)acetamidine. ATP + 5'-Phosphoribosyl-N-formylglycinamide + L-Glutamine + H2O <=> ADP + Orthophosphate + 2-(Formamido)-N1-(5'-phosphoribosyl)acetamidine + L-Glutamate (R04463, EC 6.3.5.3). Catalysed by phosphoribosylformylglycinamidine synthase subunit PurS: purS (GXP70_04570); phosphoribosylformylglycinamidine synthase subunit PurQ / glutaminase: purQ (GXP70_04575); phosphoribosylformylglycinamidine synthase subunit PurL: purL (GXP70_04580).
Step 5: 2-(Formamido)-N1-(5'-phosphoribosyl)acetamidine => Aminoimidazole ribotide. ATP + 2-(Formamido)-N1-(5'-phosphoribosyl)acetamidine <=> ADP + Orthophosphate + Aminoimidazole ribotide (R04208, EC 6.3.3.1). Catalysed by phosphoribosylformylglycinamidine cyclo-ligase: GXP70_04590, GXP70_21585.
Step 6: Aminoimidazole ribotide => 5-Carboxyamino-1-(5-phospho-D-ribosyl)imidazole. ATP + Aminoimidazole ribotide + HCO3- <=> ADP + Orthophosphate + 5-Carboxyamino-1-(5-phospho-D-ribosyl)imidazole (R07404, EC 6.3.4.18). Catalysed by 5-(carboxyamino)imidazole ribonucleotide synthase: purK (GXP70_04555).
Step 7: 5-Carboxyamino-1-(5-phospho-D-ribosyl)imidazole <=> 1-(5-Phospho-D-ribosyl)-5-amino-4-imidazolecarboxylate (R07405, EC 5.4.99.18). Catalysed by 5-(carboxyamino)imidazole ribonucleotide mutase: purE (GXP70_04550).
Step 8: 1-(5-Phospho-D-ribosyl)-5-amino-4-imidazolecarboxylate <=> 1-(5'-Phosphoribosyl)-5-amino-4-(N-succinocarboxamide)-imidazole. ATP + 1-(5-Phospho-D-ribosyl)-5-amino-4-imidazolecarboxylate + L-Aspartate <=> ADP + Orthophosphate + 1-(5'-Phosphoribosyl)-5-amino-4-(N-succinocarboxamide)-imidazole (R04591, EC 6.3.2.6). Catalysed by phosphoribosylaminoimidazole-succinocarboxamide synthase: GXP70_04565, GXP70_15510.
Step 9: 1-(5'-Phosphoribosyl)-5-amino-4-(N-succinocarboxamide)-imidazole <=> 1-(5'-Phosphoribosyl)-5-amino-4-imidazolecarboxamide. 1-(5'-Phosphoribosyl)-5-amino-4-(N-succinocarboxamide)-imidazole <=> Fumarate + 1-(5'-Phosphoribosyl)-5-amino-4-imidazolecarboxamide (R04559, EC 4.3.2.2). Catalysed by adenylosuccinate lyase: purB (GXP70_04560).
Step 10: 1-(5'-Phosphoribosyl)-5-amino-4-imidazolecarboxamide => 1-(5'-Phosphoribosyl)-5-formamido-4-imidazolecarboxamide. 10-Formyltetrahydrofolate + 1-(5'-Phosphoribosyl)-5-amino-4-imidazolecarboxamide <=> Tetrahydrofolate + 1-(5'-Phosphoribosyl)-5-formamido-4-imidazolecarboxamide (R04560, EC 2.1.2.3). Catalysed by phosphoribosylaminoimidazolecarboxamide formyltransferase / IMP cyclohydrolase: GXP70_04600.
Step 11: 1-(5'-Phosphoribosyl)-5-formamido-4-imidazolecarboxamide <=> IMP. IMP + H2O <=> 1-(5'-Phosphoribosyl)-5-formamido-4-imidazolecarboxamide (R01127, EC 3.5.4.10). Catalysed by phosphoribosylaminoimidazolecarboxamide formyltransferase / IMP cyclohydrolase: GXP70_04600; IMP cyclohydrolase: GXP70_04605.

[Adenine ribonucleotide degradation, AMP => Urate (module M00958, complete in this genome)]
Step 1: AMP => IMP. Reaction R00181. No gene is listed for this step.
Step 2: IMP => Inosine. IMP + H2O <=> Inosine + Orthophosphate (R01126, EC 3.1.3.5). Catalysed by 2',3'-cyclic-nucleotide 2'-phosphodiesterase / 3'-nucleotidase / 5'-nucleotidase: GXP70_08820.
Step 3: From the substrate of step 1: AMP => Adenosine. AMP + H2O <=> Adenosine + Orthophosphate (R00183, EC 3.1.3.5). Catalysed by 2',3'-cyclic-nucleotide 2'-phosphodiesterase / 3'-nucleotidase / 5'-nucleotidase: GXP70_08820.
Step 4: Adenosine => Inosine. Adenosine + H2O <=> Inosine + Ammonia (R01560, EC 3.5.4.4). Catalysed by purine-nucleoside/S-methyl-5'-thioadenosine phosphorylase / adenosine deaminase: pgeF (GXP70_10700).
Step 5: Inosine <=> Hypoxanthine. Inosine + Orthophosphate <=> Hypoxanthine + alpha-D-Ribose 1-phosphate (R01863, EC 2.4.2.1). Catalysed by purine-nucleoside phosphorylase: GXP70_11385; purine-nucleoside phosphorylase: deoD (GXP70_16765); purine-nucleoside/S-methyl-5'-thioadenosine phosphorylase / adenosine deaminase: pgeF; purine/pyrimidine-nucleoside phosphorylase: GXP70_24185.
Step 6: Hypoxanthine => Xanthine. Hypoxanthine + NAD+ + H2O <=> Xanthine + NADH + H+ (R01768, EC 1.17.1.4). Catalysed by xanthine dehydrogenase molybdenum-binding subunit: pucD (GXP70_15735); xanthine dehydrogenase FAD-binding subunit: GXP70_15730; xanthine dehydrogenase iron-sulfur-binding subunit: GXP70_15740.
Step 7: Xanthine => Urate. Xanthine + NAD+ + H2O <=> Urate + NADH + H+ (R02103, EC 1.17.1.4). Catalysed by xanthine dehydrogenase molybdenum-binding subunit: pucD; xanthine dehydrogenase FAD-binding subunit: GXP70_15730; xanthine dehydrogenase iron-sulfur-binding subunit: GXP70_15740.

[Guanine ribonucleotide biosynthesis, IMP => GDP,GTP (module M00050, complete in this genome)]
Step 1: IMP => Xanthosine 5'-phosphate. IMP + NAD+ + H2O <=> Xanthosine 5'-phosphate + NADH + H+ (R01130, EC 1.1.1.205). Catalysed by IMP dehydrogenase: guaB (GXP70_01215), GXP70_24110.
Step 2: Xanthosine 5'-phosphate => GMP. ATP + Xanthosine 5'-phosphate + Ammonia <=> AMP + Diphosphate + GMP (R01230, EC 6.3.5.2). Catalysed by GMP synthase (glutamine-hydrolysing): guaA (GXP70_04515). Alternatively: ATP + Xanthosine 5'-phosphate + L-Glutamine + H2O <=> AMP + Diphosphate + GMP + L-Glutamate (R01231, EC 6.3.5.2). Catalysed by GMP synthase (glutamine-hydrolysing): guaA.
Step 3: GMP <=> GDP. ATP + GMP <=> ADP + GDP (R00332, EC 2.7.4.8). Catalysed by guanylate kinase: GXP70_03645, gmk (GXP70_18845).
Step 4: GDP <=> GTP. ATP + GDP <=> ADP + GTP (R00330, EC 2.7.4.6). Catalysed by nucleoside-diphosphate kinase: ndk (GXP70_11730), ndk (GXP70_24300).

[Adenine ribonucleotide biosynthesis, IMP => ADP,ATP (module M00049, complete in this genome)]
Step 1: IMP => N6-(1,2-Dicarboxyethyl)-AMP. GTP + IMP + L-Aspartate <=> GDP + Orthophosphate + N6-(1,2-Dicarboxyethyl)-AMP (R01135, EC 6.3.4.4). Catalysed by adenylosuccinate synthase: GXP70_00645, GXP70_19440.
Step 2: N6-(1,2-Dicarboxyethyl)-AMP => AMP. N6-(1,2-Dicarboxyethyl)-AMP <=> Fumarate + AMP (R01083, EC 4.3.2.2). Catalysed by adenylosuccinate lyase: purB.
Step 3: AMP <=> ADP. ATP + AMP <=> 2 ADP (R00127, EC 2.7.4.3). Catalysed by adenylate kinase: GXP70_27575.
Step 4: ADP <=> ATP. ATP + NDP <=> ADP + Nucleoside triphosphate (R00331, EC 2.7.4.6). Catalysed by nucleoside-diphosphate kinase: ndk.

[Deoxyribonucleotide biosynthesis, ADP/GDP/CDP/UDP => dATP/dGTP/dCTP/dUTP (module M00053, complete in this genome)]
Step 1: ADP => dADP. dADP + Thioredoxin disulfide + H2O <=> Thioredoxin + ADP (R02017, EC 1.17.4.1). Catalysed by ribonucleoside-diphosphate reductase alpha chain: GXP70_23635; ribonucleoside-diphosphate reductase beta chain: GXP70_23640.
Step 2: dADP <=> dATP. ATP + dADP <=> ADP + dATP (R01137, EC 2.7.4.6). Catalysed by nucleoside-diphosphate kinase: ndk.
Step 3: New starting compound: GDP => dGDP. dGDP + Thioredoxin disulfide + H2O <=> GDP + Thioredoxin (R02019, EC 1.17.4.1). Catalysed by ribonucleoside-diphosphate reductase alpha chain: GXP70_23635; ribonucleoside-diphosphate reductase beta chain: GXP70_23640.
Step 4: dGDP <=> dGTP. ATP + dGDP <=> ADP + dGTP (R01857, EC 2.7.4.6). Catalysed by nucleoside-diphosphate kinase: ndk.
Step 5: New starting compound: CDP => dCDP. dCDP + Thioredoxin disulfide + H2O <=> Thioredoxin + CDP (R02024, EC 1.17.4.1). Catalysed by ribonucleoside-diphosphate reductase alpha chain: GXP70_23635; ribonucleoside-diphosphate reductase beta chain: GXP70_23640.
Step 6: dCDP => dCTP. ATP + dCDP <=> ADP + dCTP (R02326, EC 2.7.4.6). Catalysed by nucleoside-diphosphate kinase: ndk.
Step 7: New starting compound: UDP => dUDP. dUDP + Thioredoxin disulfide + H2O <=> Thioredoxin + UDP (R02018, EC 1.17.4.1). Catalysed by ribonucleoside-diphosphate reductase alpha chain: GXP70_23635; ribonucleoside-diphosphate reductase beta chain: GXP70_23640.
Step 8: dUDP => dUTP. ATP + dUDP <=> ADP + dUTP (R02331, EC 2.7.4.6). Catalysed by nucleoside-diphosphate kinase: ndk.

[Purine degradation, xanthine => urea (module M00546, partly present)]
Step 1: Xanthine => Urate. Reaction R02103 (pucD, GXP70_15730, GXP70_15740), as in step 7 of module M00958.
Step 2: Urate => 5-Hydroxyisourate. Urate + Oxygen + H2O <=> 5-Hydroxyisourate + Hydrogen peroxide (R02106, EC 1.7.3.3). Catalysed by urate oxidase / 2-oxo-4-hydroxy-4-carboxy-5-ureidoimidazoline decarboxylase: pucL (GXP70_15750).
Step 3: 5-Hydroxyisourate => 5-Hydroxy-2-oxo-4-ureido-2,5-dihydro-1H-imidazole-5-carboxylate. 5-Hydroxyisourate + H2O <=> 5-Hydroxy-2-oxo-4-ureido-2,5-dihydro-1H-imidazole-5-carboxylate (R06601, EC 3.5.2.17). Catalysed by 5-hydroxyisourate hydrolase: uraH (GXP70_15755).
Step 4: 5-Hydroxy-2-oxo-4-ureido-2,5-dihydro-1H-imidazole-5-carboxylate => (S)-Allantoin. 5-Hydroxy-2-oxo-4-ureido-2,5-dihydro-1H-imidazole-5-carboxylate <=> (S)-Allantoin + CO2 (R06604, EC 4.1.1.97). Catalysed by 2-oxo-4-hydroxy-4-carboxy-5-ureidoimidazoline decarboxylase: uraD (GXP70_15745); urate oxidase / 2-oxo-4-hydroxy-4-carboxy-5-ureidoimidazoline decarboxylase: pucL.
Step 5: (S)-Allantoin <=> Allantoate. Reaction R02425. No gene is listed for this step.
Step 6: Allantoate <=> Urea. Reaction R02422. No gene is listed for this step.

[Guanine ribonucleotide degradation, GMP => Urate (module M00959, partly present)]
Step 1: GMP => Guanosine. GMP + H2O <=> Guanosine + Orthophosphate (R01227, EC 3.1.3.5). Catalysed by 2',3'-cyclic-nucleotide 2'-phosphodiesterase / 3'-nucleotidase / 5'-nucleotidase: GXP70_08820.
Step 2: Guanosine <=> Guanine. Guanosine + Orthophosphate <=> Guanine + alpha-D-Ribose 1-phosphate (R02147, EC 2.4.2.1). Catalysed by purine-nucleoside phosphorylase: GXP70_11385; purine-nucleoside phosphorylase: deoD; purine-nucleoside/S-methyl-5'-thioadenosine phosphorylase / adenosine deaminase: pgeF; purine/pyrimidine-nucleoside phosphorylase: GXP70_24185.
Step 3: Guanine => Xanthine. Reaction R01676. No gene is listed for this step.
Step 4: Xanthine => Urate. Reaction R02103 (pucD, GXP70_15730, GXP70_15740), as in step 7 of module M00958.

[Further reactions]
  D-Ribose 5-phosphate => 5-Phospho-alpha-D-ribose 1-diphosphate. ATP + D-Ribose 5-phosphate <=> AMP + 5-Phospho-alpha-D-ribose 1-diphosphate (R01049, EC 2.7.6.1). Catalysed by ribose-phosphate pyrophosphokinase: GXP70_02195, GXP70_16225.
  1-(5'-Phosphoribosyl)-5-amino-4-imidazolecarboxamide <=> 5-Amino-4-imidazolecarboxyamide. 1-(5'-Phosphoribosyl)-5-amino-4-imidazolecarboxamide + Diphosphate <=> 5-Amino-4-imidazolecarboxyamide + 5-Phospho-alpha-D-ribose 1-diphosphate (R04378, EC 2.4.2.7). Catalysed by adenine phosphoribosyltransferase: GXP70_19990.
  Adenine => Hypoxanthine. Adenine + H2O <=> Hypoxanthine + Ammonia (R01244, EC 3.5.4.2). Catalysed by adenine deaminase: ade (GXP70_17570).
  Hypoxanthine => IMP. IMP + Diphosphate <=> Hypoxanthine + 5-Phospho-alpha-D-ribose 1-diphosphate (R01132, EC 2.4.2.8). Catalysed by hypoxanthine phosphoribosyltransferase: hpt (GXP70_01090).
  Adenine <=> Deoxyadenosine. Deoxyadenosine + Orthophosphate <=> Adenine + 2-Deoxy-D-ribose 1-phosphate (R02557, EC 2.4.2.1). Catalysed by purine-nucleoside phosphorylase: GXP70_11385; purine-nucleoside phosphorylase: deoD.
  dAMP <=> dADP. ATP + dAMP <=> ADP + dADP (R01547, EC 2.7.4.3). Catalysed by adenylate kinase: GXP70_27575.
  dAMP <=> Deoxyadenosine. dAMP + H2O <=> Deoxyadenosine + Orthophosphate (R02088, EC 3.1.3.5, 3.1.3.89). Catalysed by 2',3'-cyclic-nucleotide 2'-phosphodiesterase / 3'-nucleotidase / 5'-nucleotidase: GXP70_08820; 5'-deoxynucleotidase: yfbR (GXP70_22645).
  Deoxyinosine <=> Hypoxanthine. Deoxyinosine + Orthophosphate <=> Hypoxanthine + 2-Deoxy-D-ribose 1-phosphate (R02748, EC 2.4.2.1). Catalysed by purine-nucleoside phosphorylase: GXP70_11385; purine-nucleoside phosphorylase: deoD.
  AMP <=> Adenine. AMP + Diphosphate <=> Adenine + 5-Phospho-alpha-D-ribose 1-diphosphate (R00190, EC 2.4.2.7). Catalysed by adenine phosphoribosyltransferase: GXP70_19990.
  Adenosine <=> Adenine. Adenosine + Orthophosphate <=> Adenine + alpha-D-Ribose 1-phosphate (R01561, EC 2.4.2.1). Catalysed by purine-nucleoside phosphorylase: GXP70_11385; purine-nucleoside phosphorylase: deoD; purine-nucleoside/S-methyl-5'-thioadenosine phosphorylase / adenosine deaminase: pgeF; purine/pyrimidine-nucleoside phosphorylase: GXP70_24185.
  Xanthine => Xanthosine 5'-phosphate. Xanthosine 5'-phosphate + Diphosphate <=> Xanthine + 5-Phospho-alpha-D-ribose 1-diphosphate (R02142, EC 2.4.2.22, 2.4.2.8). Catalysed by hypoxanthine phosphoribosyltransferase: hpt; xanthine phosphoribosyltransferase: GXP70_19630.
  Xanthosine 5'-phosphate => Xanthosine. Xanthosine 5'-phosphate + H2O <=> Xanthosine + Orthophosphate (R02719, EC 3.1.3.5). Catalysed by 2',3'-cyclic-nucleotide 2'-phosphodiesterase / 3'-nucleotidase / 5'-nucleotidase: GXP70_08820.
  Xanthosine <=> Xanthine. Xanthosine + Orthophosphate <=> Xanthine + alpha-D-Ribose 1-phosphate (R02297, EC 2.4.2.1). Catalysed by purine-nucleoside phosphorylase: GXP70_11385; purine-nucleoside phosphorylase: deoD; purine/pyrimidine-nucleoside phosphorylase: GXP70_24185.
  Allantoate => (S)-Ureidoglycine. Allantoate + H2O <=> (S)-Ureidoglycine + Ammonia + CO2 (R02423, EC 3.5.3.9). Catalysed by allantoate deiminase: allC (GXP70_15765).
  Urea => HCO3- + Ammonia. Urea + 2 H2O <=> HCO3- + 2 Ammonia (R13420, EC 3.5.1.5). Catalysed by urease subunit gamma: GXP70_09635.
  Oxamate => Oxalate + Ammonia. Oxamate + H2O <=> Oxalate + Ammonia (R11617, EC 3.5.1.126). Catalysed by oxamate amidohydrolase: ggt (GXP70_15645).
  (S)-Ureidoglycine => Glycine + Oxalureate. (S)-Ureidoglycine + Glyoxylate <=> Glycine + Oxalureate (R10908, EC 2.6.1.112). Catalysed by (S)-ureidoglycine---glyoxylate transaminase: GXP70_15770.
  P1,P4-Bis(5'-adenosyl)tetraphosphate => ADP. P1,P4-Bis(5'-adenosyl)tetraphosphate + H2O <=> 2 ADP (R00125, EC 3.6.1.41). Catalysed by bis(5'-nucleosyl)-tetraphosphatase (symmetrical): GXP70_10015.
  ATP => 3',5'-Cyclic AMP. ATP <=> 3',5'-Cyclic AMP + Diphosphate (R00089, EC 4.6.1.1). Catalysed by adenylate cyclase: GXP70_19790.
  Guanine => GMP. GMP + Diphosphate <=> Guanine + 5-Phospho-alpha-D-ribose 1-diphosphate (R01229, EC 2.4.2.22, 2.4.2.8). Catalysed by hypoxanthine phosphoribosyltransferase: hpt; xanthine phosphoribosyltransferase: GXP70_19630.
  dGTP => dGMP. dGTP + H2O <=> dGMP + Diphosphate (R01855, EC 3.6.1.-). Catalysed by XTP/dITP diphosphohydrolase: rdgB (GXP70_20410).
  dGMP <=> Deoxyguanosine. dGMP + H2O <=> Deoxyguanosine + Orthophosphate (R01968, EC 3.1.3.5, 3.1.3.89). Catalysed by 2',3'-cyclic-nucleotide 2'-phosphodiesterase / 3'-nucleotidase / 5'-nucleotidase: GXP70_08820; 5'-deoxynucleotidase: yfbR.
  dGMP <=> dGDP. ATP + dGMP <=> ADP + dGDP (R02090, EC 2.7.4.8). Catalysed by guanylate kinase: GXP70_03645, gmk.
  N6-Succino-2-amino-2'-deoxyadenylate => dZMP. N6-Succino-2-amino-2'-deoxyadenylate <=> dZMP + Fumarate (R12851, EC 4.3.2.2). Catalysed by adenylosuccinate lyase: purB.
  dZMP => dZDP. dZMP + ATP <=> dZDP + ADP (R12852, EC 2.7.4.8). Catalysed by guanylate kinase: GXP70_03645, gmk.
  dZDP => dZTP. dZDP + ATP <=> dZTP + ADP (R12853, EC 2.7.4.6). Catalysed by nucleoside-diphosphate kinase: ndk.
  Deoxyguanosine <=> Guanine. Deoxyguanosine + Orthophosphate <=> Guanine + 2-Deoxy-D-ribose 1-phosphate (R01969, EC 2.4.2.1). Catalysed by purine-nucleoside phosphorylase: GXP70_11385; purine-nucleoside phosphorylase: deoD.
  dGTP => Deoxyguanosine. dGTP + H2O <=> Deoxyguanosine + Triphosphate (R01856, EC 3.1.5.1). Catalysed by dGTPase: dgt (GXP70_17620).
  GTP => Guanosine 3'-diphosphate 5'-triphosphate. ATP + GTP <=> AMP + Guanosine 3'-diphosphate 5'-triphosphate (R00429, EC 2.7.6.5). Catalysed by GTP diphosphokinase / guanosine-3',5'-bis(diphosphate) 3'-diphosphatase: GXP70_19985; GTP pyrophosphokinase: GXP70_19765, GXP70_21975.
  Guanosine 3'-diphosphate 5'-triphosphate <=> Guanosine 3',5'-bis(diphosphate). Guanosine 3'-diphosphate 5'-triphosphate + H2O <=> Guanosine 3',5'-bis(diphosphate) + Orthophosphate (R03409, EC 3.6.1.11, 3.6.1.40). Catalysed by exopolyphosphatase / guanosine-5'-triphosphate,3'-diphosphate pyrophosphatase: GXP70_09375.
  Guanosine 3',5'-bis(diphosphate) <=> GDP. Guanosine 3',5'-bis(diphosphate) + H2O <=> GDP + Diphosphate (R00336, EC 3.1.7.2). Catalysed by GTP diphosphokinase / guanosine-3',5'-bis(diphosphate) 3'-diphosphatase: GXP70_19985.
  GTP => 3',5'-Cyclic GMP. GTP <=> 3',5'-Cyclic GMP + Diphosphate (R00434, EC 4.6.1.1). Catalysed by adenylate cyclase: GXP70_19790.
  IDP <=> ITP. ATP + IDP <=> ADP + ITP (R00722, EC 2.7.4.6). Catalysed by nucleoside-diphosphate kinase: ndk.
  ITP => IMP. ITP + H2O <=> IMP + Diphosphate (R00720, EC 3.6.1.66). Catalysed by XTP/dITP diphosphohydrolase: rdgB.
  ADP-ribose => D-Ribose 5-phosphate. ADP-ribose + H2O <=> AMP + D-Ribose 5-phosphate (R01054, EC 3.6.1.13, 3.6.1.-). Catalysed by ADP-ribose diphosphatase: GXP70_11340.
  alpha-D-Ribose 1-phosphate <=> D-Ribose 5-phosphate (R01057, EC 5.4.2.2, 5.4.2.7). Catalysed by phosphoglucomutase: GXP70_28295; phosphopentomutase: GXP70_11380.
  XTP => Xanthosine 5'-phosphate. XTP + H2O <=> Xanthosine 5'-phosphate + Diphosphate (R02720, EC 3.6.1.66). Catalysed by XTP/dITP diphosphohydrolase: rdgB.
  dIDP <=> dITP. ATP + dIDP <=> ADP + dITP (R03530, EC 2.7.4.6). Catalysed by nucleoside-diphosphate kinase: ndk.
  dITP => 2'-Deoxyinosine 5'-phosphate. dITP + H2O <=> 2'-Deoxyinosine 5'-phosphate + Diphosphate (R03531, EC 3.6.1.66). Catalysed by XTP/dITP diphosphohydrolase: rdgB.
  2',3'-Cyclic AMP => 3'-AMP. 2',3'-Cyclic AMP + H2O <=> 3'-AMP (R03537, EC 3.1.4.16). Catalysed by 2',3'-cyclic-nucleotide 2'-phosphodiesterase / 3'-nucleotidase / 5'-nucleotidase: GXP70_08820; 2',3'-cyclic-nucleotide 2'-phosphodiesterase: GXP70_12970.
  3'-AMP => Adenosine. 3'-AMP + H2O <=> Adenosine + Orthophosphate (R01562, EC 3.1.3.6). Catalysed by 2',3'-cyclic-nucleotide 2'-phosphodiesterase / 3'-nucleotidase / 5'-nucleotidase: GXP70_08820.
  2',3'-Cyclic GMP => Guanosine 3'-phosphate. 2',3'-Cyclic GMP + H2O <=> Guanosine 3'-phosphate (R05135, EC 3.1.4.16). Catalysed by 2',3'-cyclic-nucleotide 2'-phosphodiesterase / 3'-nucleotidase / 5'-nucleotidase: GXP70_08820; 2',3'-cyclic-nucleotide 2'-phosphodiesterase: GXP70_12970.
  Guanosine 3'-phosphate => Guanosine. Guanosine 3'-phosphate + H2O <=> Guanosine + Orthophosphate (R02148, EC 3.1.3.6). Catalysed by 2',3'-cyclic-nucleotide 2'-phosphodiesterase / 3'-nucleotidase / 5'-nucleotidase: GXP70_08820.
  Sulfate => Adenylyl sulfate. ATP + Sulfate <=> Diphosphate + Adenylyl sulfate (R00529, EC 2.7.7.4). Catalysed by sulfate adenylyltransferase: sat (GXP70_27510).
  Adenylyl sulfate => 3'-Phosphoadenylyl sulfate. ATP + Adenylyl sulfate <=> ADP + 3'-Phosphoadenylyl sulfate (R00509, EC 2.7.1.25). Catalysed by adenylylsulfate kinase: cysC (GXP70_17315).

[Modules complete in this genome]
  De novo purine biosynthesis, PRPP + glutamine => IMP (M00048)
  Adenine ribonucleotide biosynthesis, IMP => ADP,ATP (M00049)
  Guanine ribonucleotide biosynthesis, IMP => GDP,GTP (M00050)
  Deoxyribonucleotide biosynthesis, ADP/GDP/CDP/UDP => dATP/dGTP/dCTP/dUTP (M00053)
  PRPP biosynthesis, ribose-5P => PRPP (M00005)
  Adenine ribonucleotide degradation, AMP => Urate (M00958)
